KBase model GCF_001017435.1: Nitrogen metabolism
Organism: Caldimonas brevitalea
9 reactions and 13 genes.
The model file names no subsystems; reactions are grouped by the subsystem or pathway that their identifiers have in BiGG, VMH, KEGG or MetaCyc, so a group may be only a fragment of its pathway.

1. nitrous-oxide:NAD+ oxidoreductase, EC 1.7.1.14
   NADH + H+ + 2 NO <-> H2O + NAD + Nitrous oxide  (cytosol)
   Genes: AAW51_RS20855 or AAW51_RS20860

2. nitric-oxide:oxidized azurin oxidoreductase, EC 1.7.2.1
   H2O + NO + Oxidized azurin <-> 2 H+ + Nitrite + Reduced azurin  (cytosol)
   Genes: AAW51_RS20830

3. ammonium-hydroxide:NADP+ oxidoreductase, EC 1.6.6.-, 1.7.1.15, 1.7.1.4
   3 NADH + 5 H+ + Nitrite -> 2 H2O + 3 NAD + NH3  (cytosol)
   Genes: AAW51_RS09410 and AAW51_RS16245 and AAW51_RS16240 and AAW51_RS09415 and AAW51_RS16235

4. Nitrite reductase (NAD(P)H), EC 1.7.1.4
   3 NADPH + 5 H+ + Nitrite -> 2 H2O + 3 NADP + NH3  (cytosol)
   Genes: (AAW51_RS09415 and AAW51_RS16235) or (AAW51_RS16240 and AAW51_RS09410)

5. carbonate hydro-lyase (carbon-dioxide-forming), EC 4.2.1.1
   H+ + H2CO3 <-> H2O + CO2  (cytosol)
   Genes: AAW51_RS23405 and AAW51_RS08275 and AAW51_RS14810

6. nitric oxide, NAD(P)H2:oxygen oxidoreductase, EC 1.14.12.17
   NADH + 2 O2 + 2 NO <-> NAD + H+ + 2 Nitrate  (cytosol)
   Genes: AAW51_RS03610

7. nitric oxide, NADPH2:oxygen oxidoreductase, EC 1.14.12.17
   NADPH + 2 O2 + 2 NO <-> NADP + H+ + 2 Nitrate  (cytosol)
   Genes: AAW51_RS03610

8. Cyanate C-N-lyase, EC 4.2.1.104
   H+ + H2CO3 + Cyanate <-> CO2 + Carbamate  (cytosol)
   Genes: AAW51_RS18435

9. carbamate hydro-lyase, EC 3.5.1.110, 4.2.1.104
   2 H+ + Carbamate <-> CO2 + NH3  (cytosol)
   Genes: AAW51_RS18435